Sec pathway in Candidatus Cloacimonas acidaminovorans Evry

Genome GCF_000146065.2 (Other_Bacteria); 7 of 9 orthologous groups present.

- SecA, Preprotein translocase subunit SecA (COG0653): CLOAM_RS08150 (WP_015425426.1, 1056 aa)
- SecE, Preprotein translocase subunit SecE (COG0690): CLOAM_RS02210 (WP_015424225.1, 61 aa)
- SecG, Protein translocase subunit SecG (COG1314): CLOAM_RS05530 (WP_044278983.1, 112 aa)
- SecY, Preprotein translocase subunit SecY (COG0201): CLOAM_RS05295 (WP_015424840.1, 437 aa)
- Srp, Signal recognition particle GTPase Srp/Ffh (COG0541): CLOAM_RS07520 (WP_015425298.1, 446 aa)
- FtsY, Signal recognition particle GTPase FtsY (COG0552): CLOAM_RS03825 (WP_044278908.1, 321 aa)
- YidC, Membrane protein insertase Oxa1/YidC/SpoIIIJ (COG0706): CLOAM_RS02600 (WP_015424300.1, 543 aa)
Not found in this genome: SecB (COG1952), Oxa1 (COG1422)
